A KEGG organism pathway
Organism: Desulfobacter hydrogenophilus (Prokaryotes > Bacteria > Thermodesulfobacteriota > Desulfobacter)
The steps and any description are KEGG's general ones. This genome's genes are matched to them by orthology.
Only part of this genome's gene assignments is listed here.

[Interactions and regulation (reference wiring, genes placed by orthology)]
EYB58_15135 [lpxA] activates KDO2-lipid A.

[Genes]
EYB58_15135: acyl-ACP--UDP-N-acetylglucosamine O-acyltransferase [K00677; EC 2.3.1.129]
EYB58_14510: N-acetylmuramoyl-L-alanine amidase [K01448; EC 3.5.1.28]
EYB58_20120: efflux RND transporter periplasmic adaptor subunit [K03585]
EYB58_01470: peptidylprolyl isomerase [K03767; EC 5.2.1.8]
EYB58_22345: Do family serine endopeptidase [K04771; EC 3.4.21.107]
EYB58_22230: HAMP domain-containing protein [K07640; EC 2.7.13.3]
mprF (EYB58_04890): (GenBank) bifunctional lysylphosphatidylglycerol flippase/synthetase MprF [K14205; EC 2.3.2.3]

This pathway is Cationic antimicrobial peptide (CAMP) resistance - Desulfobacter hydrogenophilus.
KEGG pathway dhg01503
Class: Human Diseases > Drug resistance: antimicrobial
